Organism: Magnetospirillum fulvum. Proteins placed by automatic annotation (unreviewed entries).

Member: acyl phosphate:glycerol-3-phosphate acyltransferase (EC 2.3.1.275). Genes: plsY (SAMN04244559_00632, A0A1H6H1S3)
  an acyl phosphate + sn-glycerol 3-phosphate = a 1-acyl-sn-glycero-3-phosphate + phosphate [RHEA:34075]
Member: phosphate acyltransferase (EC 2.3.1.274). Genes: plsX (SAMN04244559_00315, A0A1H6GSR1)
  a fatty acyl-[ACP] + phosphate = an acyl phosphate + holo-[ACP] [RHEA:42292]

Pathway: phospholipid metabolism (lipid metabolism) in Magnetospirillum fulvum.
